Asparagine biosynthesis in Edaphobacter flagellatus HZ411

Genome GCF_025264665.1 (Acidobacteriota); 1 of 2 orthologous groups present.

- AsnB, Asparagine synthetase B (glutamine-hydrolyzing) (COG0367; EC 6.3.5.4): KFE13_RS04425 (WP_260705969.1, 625 aa), KFE13_RS07615 (WP_260706565.1, 624 aa)
  L-aspartate + L-glutamine + ATP + H2O = L-asparagine + L-glutamate + AMP + diphosphate + H(+)
Not found in this genome: AsnA (COG2502)
